Lysine degradation - Clostridiales bacterium FE2010
KEGG pathway cbaf00310
Organism: Clostridiales bacterium FE2010 (Prokaryotes > Bacteria > Clostridia > unclassified Eubacteriales)
The steps and any description are KEGG's general ones. This genome's genes are matched to them by orthology.
Only part of this genome's gene assignments is listed here.
Class: Metabolism > Amino acid metabolism

Reactions
  L-Lysine <=> D-Lysine (R00460, EC 5.1.1.10). Catalysed by amino-acid racemase: JS518_09490.
